Organism: Amborella trichopoda
Source: MapMan bin assignment (PLAZA 5.0)

Genes assigned to this bin (2):
- ATR0665G286
- ATR0810G033

MapMan bin: Nucleotide metabolism > purines > GMP biosynthesis > IMP dehydrogenase (IMPDH)
Identifier: 6.1.2.2
Parent bin: Nucleotide metabolism > purines > GMP biosynthesis
